A KEGG organism pathway
Organism: Methylobacterium fujisawaense (Prokaryotes > Bacteria > Alphaproteobacteria > Methylobacterium)
The steps and any description are KEGG's general ones. This genome's genes are matched to them by orthology.
Only part of this genome's gene assignments is listed here.

Reactions
* Malonyl-CoA + Acyl-carrier protein => Malonyl-[acyl-carrier protein]. Malonyl-CoA + Acyl-carrier protein <=> CoA + Malonyl-[acyl-carrier protein] (R01626, EC 2.3.1.39). Catalysed by [acyl-carrier-protein] S-malonyltransferase: fabD (ABC766_30900).
* Apo-[acyl-carrier protein] => Acyl-carrier protein. CoA + Apo-[acyl-carrier protein] <=> Adenosine 3',5'-bisphosphate + Acyl-carrier protein (R01625, EC 2.7.8.7). Catalysed by holo-[acyl-carrier protein] synthase: acpS (ABC766_22070).

This pathway is Mycolic acid biosynthesis - Methylobacterium fujisawaense.
KEGG pathway mfuj00074
Class: Metabolism > Lipid metabolism
